Selenocompound metabolism - Cricetulus griseus (Chinese hamster)
KEGG pathway cge00450
Organism: Cricetulus griseus (Chinese hamster) (Eukaryotes > Animals > Mammals > Rodents)
Genes are placed on KEGG's reference pathway by orthology. The organism may not use every step.
Class: Metabolism > Metabolism of other amino acids

[Reactions]
* L-Selenocysteine => L-Alanine + Hydrogen selenide. L-Selenocysteine + Reduced acceptor <=> Hydrogen selenide + L-Alanine + Acceptor (R03599, EC 4.4.1.16). Catalysed by selenocysteine lyase: Scly (100774221).
* Hydrogen selenide => Selenophosphoric acid. ATP + Hydrogen selenide + H2O <=> AMP + Selenophosphoric acid + Orthophosphate (R03595, EC 2.7.9.3). Catalysed by selenide, water dikinase: Sephs2 (100770125), Sephs1 (100775017).
* O-Phosphoseryl-tRNA(Sec) + Selenophosphoric acid => L-Selenocysteinyl-tRNA(Sec). O-Phosphoseryl-tRNA(Sec) + Selenophosphoric acid + H2O <=> L-Selenocysteinyl-tRNA(Sec) + 2 Orthophosphate (R08224, EC 2.9.1.2). Catalysed by O-phospho-L-seryl-tRNASec:L-selenocysteinyl-tRNA synthase: Sepsecs (100768289).
* Dimethyl selenide <=> Trimethylselenonium. S-Adenosyl-L-methionine + Dimethyl selenide <=> S-Adenosyl-L-homocysteine + Trimethylselenonium (R09370, EC 2.1.1.96). Catalysed by methyltransferase: Inmt (100773805).
* Selenate => Adenylyl selenate. ATP + Selenate <=> Diphosphate + Adenylyl selenate (R04929, EC 2.7.7.4). Catalysed by 3'-phosphoadenosine 5'-phosphosulfate synthase: 100762413, Papss2 (100764888).
* Se-Methyl-L-selenocysteine => Methaneselenol. Se-Methyl-L-selenocysteine + H2O <=> Pyruvate + Ammonia + Methaneselenol (R09366, EC 4.4.1.1, 4.4.1.13). Catalysed by kynurenine---oxoglutarate transaminase / cysteine-S-conjugate beta-lyase / glutamine---phenylpyruvate transaminase: Kyat1 (100769821), Kyat3 (100771070); cystathionine gamma-lyase: Cth (100752127).
* Se-Methyl-L-selenocysteine => Methylselenopyruvate. Se-Methyl-L-selenocysteine + 4-Methylthio-2-oxobutanoic acid <=> Methylselenopyruvate + L-Methionine (R09373, EC 2.6.1.-). Catalysed by kynurenine---oxoglutarate transaminase / cysteine-S-conjugate beta-lyase / glutamine---phenylpyruvate transaminase: Kyat1, Kyat3.
* L-Selenocystathionine => Selenohomocysteine. L-Selenocystathionine + H2O <=> Selenohomocysteine + Ammonia + Pyruvate (R04941, EC 4.4.1.13). Catalysed by kynurenine---oxoglutarate transaminase / cysteine-S-conjugate beta-lyase / glutamine---phenylpyruvate transaminase: Kyat1, Kyat3.
* Selenohomocysteine => L-Selenomethionine. Selenohomocysteine + 5-Methyltetrahydropteroyltri-L-glutamate <=> L-Selenomethionine + Tetrahydropteroyltri-L-glutamate (R09365, EC 2.1.1.13). Catalysed by 5-methyltetrahydrofolate--homocysteine methyltransferase: Mtr (100763416).
* L-Selenomethionine => Methaneselenol. L-Selenomethionine + H2O <=> Methaneselenol + Ammonia + 2-Oxobutanoate (R04770, EC 4.4.1.1). Catalysed by cystathionine gamma-lyase: Cth.
* L-Selenomethionine => Selenomethionyl-tRNA(Met). ATP + L-Selenomethionine + tRNA(Met) <=> AMP + Diphosphate + Selenomethionyl-tRNA(Met) (R04773, EC 6.1.1.10). Catalysed by methionyl-tRNA synthetase: Mars1 (100756755), Mars2 (100771401).
* Selenite => Hydrogen selenide. Hydrogen selenide + 3 NADP+ + 3 H2O <=> Selenite + 3 NADPH + 5 H+ (R03596, EC 1.8.1.9). Catalysed by thioredoxin reductase (NADPH): Txnrd3 (100770105), Txnrd2 (100770343), Txnrd1 (100771594).
* L-Seryl-tRNA(Sec) => O-Phosphoseryl-tRNA(Sec). L-Seryl-tRNA(Sec) + ATP <=> O-Phosphoseryl-tRNA(Sec) + ADP (R08223, EC 2.7.1.164). Catalysed by O-phosphoseryl-tRNA(Sec) kinase: Pstk (100766247).
* Methylselenic acid => Methaneselenol. 2 NADPH + 2 H+ + Methylselenic acid <=> 2 NADP+ + 2 H2O + Methaneselenol (R09372, EC 1.8.1.9). Catalysed by thioredoxin reductase (NADPH): Txnrd3, Txnrd2, Txnrd1.
